# Protein homeostasis > ubiquitin-proteasome system > ubiquitin-fold protein conjugation > Cullin-based ubiquitylation complexes > SKP1-CUL1-FBX (SCF) E3 ubiquitin ligase complexes > F-BOX substrate adaptor activities > substrate adaptor (RAE-like)

Organism: Vanilla planifolia
Source: MapMan bin assignment (PLAZA 5.0)

Genes assigned to this bin (2):
- HPP92_017229
- HPP92_015582

Identifier: 19.2.2.8.1.4.4
Parent bin: Protein homeostasis > ubiquitin-proteasome system > ubiquitin-fold protein conjugation > Cullin-based ubiquitylation complexes > SKP1-CUL1-FBX (SCF) E3 ubiquitin ligase complexes > F-BOX substrate adaptor activities
